Organism: Macrococcus hajekii. Proteins placed by automatic annotation (unreviewed entries).

Sub-pathway: L-glutamate from L-proline
Step 1 of 2: proline dehydrogenase (EC 1.5.5.2). Genes: ERX37_00700 (A0A4R6BLH7)
  L-proline + a quinone = (S)-1-pyrroline-5-carboxylate + a quinol + H(+) [RHEA:23784]

Pathway: L-proline degradation into L-glutamate (amino-acid degradation) in Macrococcus hajekii.
